Porphyrin and chlorophyll metabolism in unclassified Clostridiales 2 (metagenomic species pangenome msp_1037)
Subsystem of Gut microbiome atlas model msp_1037, a genome-scale metabolic model of unclassified Clostridiales 2 (metagenomic species pangenome msp_1037). It holds 36 reactions.
The model file names no subsystems; reactions are grouped by the subsystem or pathway that their identifiers have in BiGG, VMH, KEGG or MetaCyc, so a group may be only a fragment of its pathway.

- 2 5-Aminolevulinate -> 2 H2O + H+ + Porphobilinogen in the cytosol. 5-Aminolevulinate hydro-lyase(adding 5-aminolevulinate and (EC 4.2.1.24), no gene assigned.
- H2O + 4 Porphobilinogen -> 4 NH3 + Hydroxymethylbilane in the cytosol. Porphobilinogen ammonia-lyase (polymerizing) (EC 2.5.1.61, 4.3.1.8), no gene assigned.
- Hydroxymethylbilane <-> H2O + UroporphyrinogenIII in the cytosol. Hydroxymethylbilane hydro-lyase(cyclizing) (EC 4.2.1.75), no gene assigned.
- 2 S-Adenosyl-L-methionine + UroporphyrinogenIII <-> 2 S-Adenosyl-homocysteine + 2 H+ + Precorrin 2 in the cytosol. S-Adenosyl-L-methionine:uroporphyrin-III C-methyltransferase (EC 2.1.1.107), no gene assigned.
- 2 S-Adenosyl-L-methionine + Precorrin 6B <-> CO2 + 2 S-Adenosyl-homocysteine + 2 H+ + Precorrin 8 in the cytosol. S-Adenosyl-L-methionine:1-precorrin-6Y C5,15-methyltransferase (EC 2.1.1.132), no gene assigned.
- S-Adenosyl-L-methionine + Precorrin 3B <-> S-Adenosyl-homocysteine + 2 H+ + Precorrin 4 in the cytosol. S-Adenosyl-L-methionine:precorrin-3B C17-methyltransferase (EC 2.1.1.131), no gene assigned.
- S-Adenosyl-L-methionine + Precorrin 4 <-> S-Adenosyl-homocysteine + H+ + Precorrin 5 in the cytosol. S-adenosyl-L-methionine:precorrin-4 C11 methyltransferase (EC 2.1.1.133), no gene assigned.
- S-Adenosyl-L-methionine + Cobalt-precorrin 3 <-> S-Adenosyl-homocysteine + H+ + Cobalt-precorrin 4 in the cytosol. precorrin-3B C17-methyltransferase (EC 2.1.1.131), no gene assigned.
- S-Adenosyl-L-methionine + Cobalt-precorrin 4 <-> S-Adenosyl-homocysteine + Cobalt-precorrin 5 in the cytosol. cobalt-precorrin-4 methyltransferase (EC 2.1.1.133), no gene assigned.
- S-Adenosyl-homocysteine + H+ + Cobalt-precorrin 6 -> S-Adenosyl-L-methionine + Cobalt-precorrin 5B in the cytosol. rxn07587 (EC 2.1.1.195), no gene assigned.
- 2 S-Adenosyl-L-methionine + CoproporphyrinogenIII <-> 2 CO2 + 2 L-Methionine + ProtoporphyrinogenIX + 2 5'-Deoxyadenosine in the cytosol. coproporphyrinogen-III:S-adenosyl-L-methionine (EC 1.3.99.22), no gene assigned.
- H+ + Acetaldehyde + Cobalt-precorrin 5B -> H2O + Cobalt-precorrin 5 in the cytosol. rxn07586 (EC 3.7.1.12), no gene assigned.
- S-Adenosyl-homocysteine + H+ + Cobalt-precorrin 7 -> S-Adenosyl-L-methionine + Cobalt-precorrin 6B in the cytosol. rxn07588 (EC 2.1.1.-, 2.1.1.132), no gene assigned.
- 4 H+ + UroporphyrinogenIII <-> 4 CO2 + CoproporphyrinogenIII in the cytosol. Uroporphyrinogen-III carboxy-lyase (EC 4.1.1.37), no gene assigned.
- O2 + 2 H+ + CoproporphyrinogenIII -> 2 H2O + 2 CO2 + ProtoporphyrinogenIX in the cytosol. Coproporphyrinogen:oxygen oxidoreductase(decarboxylating) (EC 1.3.3.3), no gene assigned.
- Protoporphyrin + Fe2+ -> Heme + 2 H+ in the cytosol. Protoporphyrin ferro-lyase (EC 4.99.1.1), no gene assigned.
- 5-Aminolevulinate <-> L-Glutamate1-semialdehyde in the cytosol. (S)-4-Amino-5-oxopentanoate 4,5-aminomutase (EC 5.4.3.8), no gene assigned.
- NADPH + H+ + L-Glutamyl-tRNA-Glu <-> NADP + L-Glutamate1-semialdehyde + tRNA-Glu in the cytosol. L-glutamate-semialdehyde: NADP+ (EC 1.2.1.70), no gene assigned.
- ATP + L-Glutamate + H+ + tRNA-Glu -> PPi + AMP + L-Glutamyl-tRNA-Glu in the cytosol. L-Glutamate:tRNA(Glu) ligase (AMP-forming) (EC 6.1.1.17, 6.1.1.24), no gene assigned.
- H2O + ATP + Mg + Protoporphyrin <-> ADP + Phosphate + 3 H+ + Mg-protoporphyrin IX in the cytosol. Mg-protoporphyrin IX magnesium-lyase (EC 6.6.1.1), no gene assigned.
- Nicotinate ribonucleotide + Dimethylbenzimidazole <-> H+ + Niacin + alpha-Ribazole 5'-phosphate in the cytosol. Nicotinate-nucleotide:dimethylbenzimidazole (EC 2.4.2.21), no gene assigned.
- H2O + alpha-Ribazole 5'-phosphate -> Phosphate + H+ + alpha-Ribazole in the cytosol. alpha-ribazole 5-phosphate phosphatase (EC 3.1.3.73), no gene assigned.
- alpha-Ribazole + Adenosylcobinamide-GDP <-> GMP + Calomide in the cytosol. Adenosylcobalamin 5'-phosphate synthase (EC 2.7.8.26), no gene assigned.
- ATP + Cbl <-> Calomide + Triphosphate in the cytosol. cob(I)alamin adenosyltransferase (EC 2.5.1.17), no gene assigned.
- Triphosphate + Adenosyl cobyrinate diamide -> ATP + Cob(I)yrinate diamide in the cytosol. ATP:cob(I)yrinic acid-a,c-diamide Cobeta-adenosyltransferase (EC 2.5.1.17), no gene assigned.
- Triphosphate + Adenosyl cobinamide -> ATP + Cobinamide in the cytosol. ATP:cobinamide Cobeta-adenosyltransferase (EC 2.5.1.17), no gene assigned.
- 4 H+ + UroporphyrinogenI <-> 4 CO2 + CoproporphyrinogenI in the cytosol. Uroporphyrinogen I carboxy-lyase (EC 4.1.1.37), no gene assigned.
- 4 H2O + 4 ATP + 4 L-Glutamine + Adenosyl cobyrinate diamide <-> 4 ADP + 4 Phosphate + 4 L-Glutamate + 4 H+ + Adenosylcobyric acid in the cytosol. adenosylcobyric acid synthase (glutamine-hydrolysing) (EC 6.3.5.10), no gene assigned.
- 2 H2O + 2 ATP + 2 L-Glutamine + Hydrogenobyrinate <-> 2 ADP + 2 Phosphate + 2 L-Glutamate + 2 H+ + Hydrogenobyrinate diamide in the cytosol. rxn06887 (EC 6.3.5.9), no gene assigned.
- 2 H2O + 2 ATP + 2 L-Glutamine + Cobyrinate <-> 2 ADP + 2 Phosphate + 2 L-Glutamate + 2 H+ + Cob(II)yrinate diamide in the cytosol. rxn06979 (EC 6.3.1.-), no gene assigned.
- H2O + ATP + Co2+ + Hydrogenobyrinate diamide <-> ADP + Phosphate + 2 H+ + Cob(II)yrinate diamide in the cytosol. cobaltochelatase (EC 6.6.1.2), no gene assigned.
- ATP + (R)-1-Aminopropan-2-yl phosphate + Adenosylcobyric acid <-> ADP + Phosphate + 2 H+ + Adenosyl cobinamide phosphate in the cytosol. adenosylcobyric acid:(R)-1-aminopropan-2-yl phosphate ligase (EC 6.3.1.10), no gene assigned.
- H2O + Adenosyl cobinamide -> 1-Aminopropan-2-ol + Adenosylcobyric acid in the cytosol. adenosylcobinamide amidohydrolase (EC 3.5.1.90), no gene assigned.
- Cobalt-precorrin 2 -> 2 H+ + Co2+ + Sirohydrochlorin in the cytosol. sirohydrochlorin cobalt-lyase (EC 4.99.1.3), no gene assigned.
- H+ + L-Threonine phosphate -> CO2 + (R)-1-Aminopropan-2-yl phosphate in the cytosol. L-threonine-O-3-phosphate carboxy-lyase (EC 4.1.1.81), no gene assigned.
- ADP + Phosphate + H+ + Adenosyl cobinamide -> ATP + 1-Aminopropan-2-ol + Adenosylcobyric acid in the cytosol. adenosylcobyric acid:(R)-1-aminopropan-2-ol ligase (ADP-forming) (EC 6.3.1.10), no gene assigned.